DUMP biosynthesis in Paracoccus shanxieyensis

Class: Pyrimidine metabolism. Proteins placed by automatic annotation (unreviewed entries).

Sub-pathway: dUMP from dCTP (dUTP route)
Step 2 of 2: dUTP diphosphatase (EC 3.6.1.23). Genes: dut (GL284_12005, A0A6L6J151)
  dUTP + H2O = dUMP + diphosphate + H(+) [RHEA:10248]
